Prephenate biosynthesis in Pusillimonas minor

Class: Metabolic intermediate biosynthesis. Proteins placed by automatic annotation (unreviewed entries).

Sub-pathway: prephenate from chorismate
Step 1 of 1: chorismate mutase (EC 5.4.99.5); prephenate dehydratase (EC 4.2.1.51). Genes: pheA (GTU67_00685, A0A842HIH2)
  chorismate = prephenate [RHEA:13897]
  prephenate + H(+) = 3-phenylpyruvate + CO2 + H2O [RHEA:21648]
